Organism: Thermochaetoides thermophila DSM 1495. Proteins placed by automatic annotation (unreviewed entries).

Sub-pathway: S-adenosyl-L-methionine from L-methionine
Step 1 of 1: methionine adenosyltransferase (EC 2.5.1.6). Genes: CTHT_0009260 (G0S098)
  L-methionine + ATP + H2O = S-adenosyl-L-methionine + phosphate + diphosphate [RHEA:21080]

Not placed at a step:
Other members. Genes: CTHT_0028600 (G0S7S0)

Pathway: S-adenosyl-L-methionine biosynthesis (amino-acid biosynthesis) in Thermochaetoides thermophila DSM 1495.
